Organism: Aspergillus violaceofuscus CBS 115571. Proteins placed by automatic annotation (unreviewed entries).

Other members. Genes: BO99DRAFT_353128 (A0A2V5HEA4), BO99DRAFT_479552 (A0A2V5IFC3)

Pathway: biotin biosynthesis (cofactor biosynthesis) in Aspergillus violaceofuscus CBS 115571.
